Glycine, serine and threonine metabolism in Drosophila melanogaster
Subsystem of Fruitfly-GEM, a genome-scale metabolic model of Drosophila melanogaster, version 2.1.0. It holds 56 reactions and 42 genes.

- ATP + glycerate → 3-phospho-D-glycerate + ADP + H+ in the cytosol. ATP:(R)-glycerate 3-phosphotransferase (EC 2.7.1.31), encoded by CG9886. PMID 16753811, 216417, 2537226, 6252205.
- 3-phospho-D-glycerate + NAD+ ⇌ 3-phosphonooxypyruvate + H+ + NADH in the cytosol. 3-Phospho-D-glycerate:NAD+ 2-oxidoreductase (EC 1.1.1.95), encoded by CG6287. PMID 14645240.
- 3-phosphonooxypyruvate + glutamate ⇌ 3-phosphoserine + AKG in the cytosol. 3-Phosphoserine:2-oxoglutarate aminotransferase (EC 2.6.1.52), encoded by CG11899. PMID 12633500, 6089514.
- 3-phosphoserine + H2O → Pi + serine in the cytosol. O-phospho-L-serine phosphohydrolase (EC 3.1.3.3), encoded by aay. PMID 4307821.
- serine + THF ⇌ 5,10-methylene-THF + glycine + H2O in the cytosol. 5,10-Methylenetetrahydrofolate:glycine hydroxymethyltransferase (EC 2.1.2.1), encoded by Shmt. PMID 10762066, 6821365, 8505317.
- glycine + SAM → H+ + SAH + sarcosine in the cytosol. S-Adenosyl-L-methionine:glycine N-methyltransferase (EC 2.1.1.20), encoded by Gnmt. PMID 9597750.
- formaldehyde + H+ + NADPH + sarcosine ⇌ dimethylglycine + H2O + NADP+ in the cytosol. dimethylglycine dehydrogenase (formaldehyde) (EC 1.5.8.4), encoded by CG3626.
- glycine + hexanoyl-CoA → CoA + H+ + Hexanoyl-Glycine in the cytosol. Formation of Hexanoyl-Glycine (EC 2.3.1.13), encoded by Glyat. PMID 500826, 8283379, 22133302, 8725270.
- glycine + suberyl-CoA → CoA + H+ + Suberyl-Glycine in the cytosol. Formation of Suberyl-Glycine (EC 2.3.1.13), encoded by Glyat. PMID 2775902, 947635.
- L-Allothreonine ⇌ acetaldehyde + glycine in the cytosol. MAR15003 (EC 4.1.2.48, 4.1.2.49), encoded by CG10184.
- serine → H+ + NH3 + pyruvate in the cytosol. L-serine ammonia-lyase (EC 4.3.1.17, 4.3.1.19), encoded by Srr. PMID 4433562.
- pyruvate + serine → alanine + hydroxypyruvate in the cytosol. L-Serine:pyruvate aminotransferase (EC 2.6.1.51), encoded by Agxt. PMID 10347152, 6469715.
- H2O + N-acetyl-L-alanine ⇌ acetate + alanine in the cytosol. aminoacylase (N-acetyl-L-alanine) (EC 3.5.1.14), encoded by CG6465 or CG6726. PMID 9518469.
- alanine + GSH ⇌ cys-gly + gamma-L-glutamyl-L-alanine in the cytosol. gamma-glutamyltransferase (alanine) (EC 2.3.2.2), encoded by CG1492 or CG17636 or Ggt-1. PMID 7892271.
- hydroxypyruvate → 2-hydroxy-3-oxopropanoate in the cytosol. hydroxypyruvate aldose-ketose-isomerase (EC 5.3.1.22), encoded by Gip.
- serine → dehydroalanine + H2O in the cytosol. L-serine hydro-lyase (EC 4.3.1.17, 4.3.1.19), encoded by Srr. PMID 4433562.
- dehydroalanine + H2O → H+ + NH3 + pyruvate in the cytosol. 2-aminoacrylate aminohydrolase (EC 4.3.1.17, 4.3.1.19), encoded by Srr. PMID 15618015, 4156834.
- ATP + glycerate → 3-phospho-D-glycerate + ADP + H+ in the mitochondria. ATP:(R)-glycerate 3-phosphotransferase (EC 2.7.1.31), encoded by CG9886. PMID 16753811, 216417, 2537226, 6252205.
- CoA + H+ + isobutyrylglycine ⇌ glycine + isobutyryl-CoA in the mitochondria. glycine N-acyltransferase (isobutyrylglycine) (EC 2.3.1.13), encoded by Glyat. PMID 3707752.
- CoA + H+ + isovalerylglycine ⇌ glycine + isovaleryl-CoA in the mitochondria. glycine N-acyltransferase (isovalerylglycine) (EC 2.3.1.13), encoded by Glyat. PMID 3707752.
- 3-methylcrotonoylglycine + CoA + H+ ⇌ 3-methylcrotonyl-CoA + glycine in the mitochondria. glycine-N-acyltransferase (3-methylcrotonoylglycine) (EC 2.3.1.13), encoded by Glyat. PMID 657530, 11406611.
- 3-methylcrotonyl-CoA + FADH2 ⇌ FAD + isovaleryl-CoA in the mitochondria. 3-methylbutanoyl-CoA:electron-transfer flavoprotein 2,3-oxidoreductase (EC 1.3.8.4, 1.3.8.5), encoded by CG6638 or CG3902. PMID 3597357, 9214289.
- 2-methylbutyryl-CoA + glycine ⇌ 2-methylbutyrylglycine + CoA + H+ in the mitochondria. glycine N-acyltransferase (2-methylbutyryl-CoA) (EC 2.3.1.13), encoded by Glyat. PMID 3707752.
- CoA + L-2-amino-3-oxobutanoic acid ⇌ acetyl-CoA + glycine in the mitochondria. Acetyl-CoA:glycine C-acetyltransferase (EC 2.3.1.29), encoded by Gcat.
- CoA + H+ + N-acetyl-L-alanine ⇌ acetyl-CoA + alanine in the mitochondria. amino-acid N-acetyltransferase (N-acetyl-L-alanine) (EC 2.3.1.1), no gene assigned. PMID 12594532, 12459178.
- acetyl-CoA + glycine → CoA + H+ + Acetyl-Glycine in the mitochondria. Acetylation of Glycine, no gene assigned. PMID 24816252.
- acetyl-CoA + threonine → CoA + H+ + Acetyl-Threonine in the mitochondria. Acetylation of Threonine, no gene assigned. PMID 24816252.
- acetyl-CoA + homoserine → CoA + H+ + Acetylhomoserine in the mitochondria. Acetylation of Homoserine, no gene assigned. PMID 24816252.
- alanine + glyoxalate → glycine + pyruvate in the mitochondria. L-Alanine:glyoxylate aminotransferase (EC 2.6.1.44), encoded by CG11241 or Agxt.
- 2-amino-3-oxoadipate + CoA ⇌ glycine + succinyl-CoA in the mitochondria. 5-aminolevulinate synthase (2-amino-3-oxoadipate) (EC 2.3.1.37), encoded by Alas. PMID 7592562.
- glycine + H+ + succinyl-CoA → 5-aminolevulinate + CO2 + CoA in the mitochondria. succinyl-CoA:glycine C-succinyltransferase (decarboxylating) (EC 2.3.1.37), encoded by Alas. PMID 7592562.
- 5,10-methylene-THF + glycine + H2O ⇌ serine + THF in the mitochondria. 5,10-Methylenetetrahydrofolate:glycine hydroxymethyltransferase (EC 2.1.2.1), encoded by Shmt. PMID 10762066, 6821365, 8505317.
- THF + [protein]-N6-(S-aminomethyldihydrolipoyl)lysine → [protein]-N6-(dihydrolipoyl)lysine + 5,10-methylene-THF + H+ + NH3 in the mitochondria. dihydrolipoyl dehydrogenase (S-aminomethyldihydrolipoamide) (EC 1.8.1.4, 2.1.2.10), encoded by ppl and CG6415. PMID 24798336.
- [protein]-N6-(lipoyl)lysine + glycine + H+ → CO2 + [protein]-N6-(S-aminomethyldihydrolipoyl)lysine in the mitochondria. dihydrolipoyl dehydrogenase ([protein]-N6-(lipoyl)lysine) (EC 1.8.1.4, 2.1.2.10), encoded by ppl and CG3999. PMID 24798336.
- glycine + propanoyl-CoA ⇌ CoA + H+ + Propionyl-Glycine in the mitochondria. Formation of Propionyl-Glycine (EC 2.3.1.13), encoded by Glyat. https://www.springer.com/gp/book/9789400957800
- glycine + tiglyl-CoA ⇌ CoA + H+ + Tiglyl Glycine in the mitochondria. Formation of Tiglylglycine (EC 2.3.1.13), encoded by Glyat. https://www.springer.com/gp/book/9789400957800
- FADH2 + methacrylyl-CoA ⇌ FAD + isobutyryl-CoA in the mitochondria. short-chain 2-methylacyl-CoA dehydrogenase (methacrylyl-CoA) (EC 1.3.8.5, 1.3.8.1), encoded by Arc42 or CG3902. PMID 12855692, 6401712, 6874697, 3597357.
- 2-methylbutyryl-CoA + FAD ⇌ FADH2 + tiglyl-CoA in the mitochondria. (S)-2-methylbutanoyl-CoA:acceptor 2,3-oxidoreductase (EC 1.3.8.5, 1.3.8.1), encoded by Arc42 or CG3902. PMID 6401712.
- FAD + H2O + sarcosine → FADH2 + formaldehyde + glycine in the peroxisome. sarcosine:oxygen oxidoreductase (demethylating) (EC 1.5.3.1, 1.5.8.3), encoded by Sardh.
- FAD + glycine + H2O → FADH2 + glyoxalate + H+ + NH3 in the peroxisome. glycine:oxygen oxidoreductase (deaminating) (EC 1.4.3.3), encoded by Daao1.
- alanine + glyoxalate → glycine + pyruvate in the peroxisome. L-Alanine:glyoxylate aminotransferase (EC 2.6.1.44), encoded by Agxt.
- pyruvate + serine → alanine + hydroxypyruvate in the peroxisome. L-Serine:pyruvate aminotransferase (EC 2.6.1.51), encoded by Agxt.
- H+ + methylglyoxal + NADH → D-lactaldehyde + NAD+ in the cytosol. (R)-Lactaldehyde:NAD+ oxidoreductase (EC 1.1.1.79, 1.1.1.81), no gene assigned.
- threonine → acetaldehyde + glycine in the cytosol. L-threonine acetaldehyde-lyase (glycine-forming), no gene assigned.
- ATP + creatine ⇌ ADP + creatine-phosphate + H+ in the cytosol. creatine kinase (creatine) (EC 2.7.3.2), encoded by Argk2 or Argk1.
- H+ + lipoamide + NADH ⇌ dihydrolipoamide + NAD+ in the mitochondria. Dihydrolipoamide:NAD+ oxidoreductase (EC 1.8.1.4, 2.1.2.10), encoded by CG7430. PMID 2643922.
- choline + ubiquinone → betaine aldehyde + ubiquinol in the mitochondria. choline dehydrogenase (choline) (EC 1.1.99.1), encoded by CG12398 or CG9514 or CG9519 or CG9521 or Gld. PMID 1218095, 9630673, 34428349.
- betaine aldehyde + H2O + NAD+ → betaine + 2 H+ + NADH in the mitochondria. p-cumic alcohol:NAD+ oxidoreductase (EC 1.2.1.8), encoded by Aldh7A1.
- 2-oxobutyrate + CoA + NAD+ → CO2 + NADH + propanoyl-CoA in the cytosol. 2-oxobutyrate oxidation, no gene assigned.
- ATP + homoserine → ADP + H+ + O-phospho-L-homoserine in the cytosol. ATP:L-homoserine O-phosphotransferase (EC 2.7.1.39), no gene assigned.
- NAD+ + threonine → H+ + L-2-amino-3-oxobutanoic acid + NADH in the mitochondria. MAR15001 (EC 1.1.1.103), encoded by Tdh [CG5955]. PMID 26492815.
- H+ + L-2-amino-3-oxobutanoic acid → aminoacetone + CO2 in the mitochondria. L-2-amino-3-oxobutanoic acid decarboxylation, no gene assigned.
- 6 ATP + 6 glutamate + THF → 6 ADP + 6 H+ + 6 Pi + THF-hexaglutamate in the cytosol. Tetrahydrofolate:L-glutamate gamma-ligase (ADP-forming) (EC 6.3.2.17), encoded by Fpgs1. PMID 16859665, 2645826, 2695555, 7027025, 7142207.
- 6 H2O + THF-hexaglutamate → 6 glutamate + THF in the cytosol. tetrahydropteroyl-poly-gamma-glutamate gamma-glutamylhydrolase (EC 3.4.19.9), encoded by l(3)72Dp [l_3_72Dp]. PMID 12909365, 16859665, 17171578.
- glyoxalate + H+ + NADPH ⇌ glycolate + NADP+ in the cytosol. glycolate:NADP+ oxidoreductase (EC 1.1.1.79, 1.1.1.81), encoded by CG1236.
- glycolate + O2 → glyoxalate + H2O2 in the cytosol. glycolate:oxygen 2-oxidoreductase (EC 1.1.3.15), encoded by Hao.